Gluconeogenesis in Lodderomyces elongisporus NRRL YB-4239

Class: Carbohydrate biosynthesis. Proteins placed by automatic annotation (unreviewed entries).

Member: triose-phosphate isomerase (EC 5.3.1.1). Genes: LELG_02940 (A5E003)
  D-glyceraldehyde 3-phosphate = dihydroxyacetone phosphate [RHEA:18585]
Member: phosphoenolpyruvate carboxykinase (ATP) (EC 4.1.1.49). Genes: LELG_00055 (A5DRR9)
  oxaloacetate + ATP = phosphoenolpyruvate + ADP + CO2 [RHEA:18617]
Member: pyruvate carboxylase (EC 6.4.1.1). Genes: LELG_04434 (A5E495)
  hydrogencarbonate + pyruvate + ATP = oxaloacetate + ADP + phosphate + H(+) [RHEA:20844]
